Protein homeostasis > autophagy > initiation complex
Vanilla planifolia, MapMan bin assignment (PLAZA 5.0)

Identifier: 19.3.1
Parent bin: Protein homeostasis > autophagy
Child terms with annotated genes: Protein homeostasis > autophagy > initiation complex > kinase component ATG1 (2); Protein homeostasis > autophagy > initiation complex > accessory component ATG13 (2); Protein homeostasis > autophagy > initiation complex > multifunctional scaffold component ATG11 (1); Protein homeostasis > autophagy > initiation complex > accessory component ATG101 (2)

Protein homeostasis > autophagy > initiation complex > kinase component ATG1 (2):
HPP92_001093, HPP92_019229

Protein homeostasis > autophagy > initiation complex > accessory component ATG13 (2):
- HPP92_014464
- HPP92_027068

Protein homeostasis > autophagy > initiation complex > multifunctional scaffold component ATG11 (1):
- HPP92_021904

Protein homeostasis > autophagy > initiation complex > accessory component ATG101 (2):
HPP92_024294 HPP92_024303
